# RNA processing > organelle machinery > pre-mRNA splicing > plastidial RNA splicing > group-II intron splicing > splicing factor (WSL4)

Organism: Gossypium hirsutum
Source: MapMan bin assignment (PLAZA 5.0)

Genes assigned to this bin (2):
- Gohir.A06G030375
- Gohir.D06G029600

Identifier: 16.11.4.1.1.11
Parent bin: RNA processing > organelle machinery > pre-mRNA splicing > plastidial RNA splicing > group-II intron splicing
